One subsystem of Gut microbiome atlas model msp_0424, a genome-scale metabolic model of unclassified Christensenellaceae-Catabacteriaceae (metagenomic species pangenome msp_0424): 25 reactions.
The model file names no subsystems; reactions are grouped by the subsystem or pathway that their identifiers have in BiGG, VMH, KEGG or MetaCyc, so a group may be only a fragment of its pathway.

1. ATP:oxaloacetate carboxy-lyase (transphosphorylating), EC 4.1.1.49
   ATP + Oxaloacetate + H+ → ADP + CO2 + Phosphoenolpyruvate  (cytosol)

2. 2-Phospho-D-glycerate hydro-lyase, EC 4.2.1.11
   2-Phospho-D-glycerate ⇌ H2O + Phosphoenolpyruvate  (cytosol)

3. GTP:oxaloacetate carboxy-lyase (transphosphorylating), EC 4.1.1.32
   Oxaloacetate + GTP + H+ → CO2 + GDP + Phosphoenolpyruvate  (cytosol)

4. (S)-Lactate:NAD+ oxidoreductase, EC 1.1.1.27
   NADH + Pyruvate + H+ → NAD + L-Lactate  (cytosol)

5. ITP:oxaloacetate carboxy-lyase (transphosphorylating), EC 4.1.1.32
   Oxaloacetate + H+ + ITP → CO2 + Phosphoenolpyruvate + IDP  (cytosol)

6. Ethanol:NADP+ oxidoreductase, EC 1.1.1.2, 1.1.1.71
   NADP + Ethanol ⇌ NADPH + H+ + Acetaldehyde  (cytosol)

7. Acetaldehyde:NAD+ oxidoreductase, EC 1.2.1.3, 1.2.1.5
   H2O + NAD + Acetaldehyde → NADH + Acetate + 2 H+  (cytosol)

8. Acetate:CoA ligase (AMP-forming), EC 6.2.1.1
   ATP + CoA + Acetate + H+ → PPi + AMP + Acetyl-CoA  (cytosol)

9. acetyl-CoA:enzyme N6-(dihydrolipoyl)lysine S-acetyltransferase, EC 2.3.1.12
   Acetyl-CoA + Dihydrolipoamide ⇌ CoA + S-Acetyldihydrolipoamide  (cytosol)

10. Ethanol:NAD+ oxidoreductase, EC 1.1.1.1, 1.1.1.71
   NAD + Ethanol ⇌ NADH + H+ + Acetaldehyde  (cytosol)

11. alpha-D-Glucose 1-phosphate 1,6-phosphomutase, EC 5.4.2.2, 5.4.2.5
   Glucose-1-phosphate ⇌ D-glucose-6-phosphate  (cytosol)

12. alpha-D-Glucose 6-phosphate ketol-isomerase, EC 5.1.3.15, 5.3.1.9
   D-glucose-6-phosphate ⇌ beta-D-Glucose 6-phosphate  (cytosol)

13. beta-D-Glucose 6-phosphate ketol-isomerase, EC 5.3.1.9
   beta-D-Glucose 6-phosphate ⇌ D-fructose-6-phosphate  (cytosol)

14. D-Glyceraldehyde-3-phosphate ketol-isomerase, EC 5.3.1.1
   Glyceraldehyde3-phosphate ⇌ Glycerone-phosphate  (cytosol)

15. D-Glyceraldehyde-3-phosphate:NAD+ oxidoreductase(phosphorylating), EC 1.2.1.12, 1.2.1.13, 1.2.1.59
   NAD + Phosphate + Glyceraldehyde3-phosphate ⇌ NADH + 1,3-Bisphospho-D-glycerate  (cytosol)

16. D-Glyceraldehyde-3-phosphate:NADP+ oxidoreductase(phosphorylating), EC 1.2.1.12, 1.2.1.13, 1.2.1.59
   NADP + Phosphate + Glyceraldehyde3-phosphate ⇌ NADPH + 1,3-Bisphospho-D-glycerate  (cytosol)

17. ATP:3-phospho-D-glycerate 1-phosphotransferase, EC 2.7.2.3
   ADP + 1,3-Bisphospho-D-glycerate → ATP + H+ + 3-Phosphoglycerate  (cytosol)

18. 2-Phospho-D-glycerate 2,3-phosphomutase, EC 5.4.2.1, 5.4.2.4
   2-Phospho-D-glycerate ⇌ 3-Phosphoglycerate  (cytosol)

19. alpha-D-Glucose 1-epimerase, EC 5.1.3.3
   D-Glucose ⇌ beta-D-Glucose  (cytosol)

20. ATP:D-glucose 6-phosphotransferase, EC 2.7.1.1, 2.7.1.2
   ATP + beta-D-Glucose → ADP + beta-D-Glucose 6-phosphate  (cytosol)

21. Arbutin 6-phosphate glucohydrolase, EC 3.2.1.86
   H2O + Arbutin-6P → Quinol + beta-D-Glucose 6-phosphate  (cytosol)

22. Salicin 6-phosphate glucohydrolase, EC 3.2.1.86
   H2O + Salicin-6P → beta-D-Glucose 6-phosphate + Saligenin  (cytosol)

23. pyruvate:ferredoxin 2-oxidoreductase (CoA-acetylating), EC 1.2.7.1
   CoA + Pyruvate + 2 Oxidizedferredoxin → CO2 + Acetyl-CoA + 2 H+ + 2 Reducedferredoxin  (cytosol)

24. pyruvate:thiamin diphosphate acetaldehydetransferase, EC 1.2.4.1, 2.2.1.6, 4.1.1.1
   Pyruvate + TPP + H+ → CO2 + 2-Hydroxyethyl-ThPP  (cytosol)

25. 2-(alpha-Hydroxyethyl)thiamine diphosphate:lipoamide, EC 1.2.4.1
   Lipoamide + 2-Hydroxyethyl-ThPP → TPP + S-Acetyldihydrolipoamide  (cytosol)

Subsystem: Glycolysis / Gluconeogenesis